MAPK signaling pathway - fly - Drosophila simulans
KEGG pathway dsi04013
Organism: Drosophila simulans (Eukaryotes > Animals > Insects > Diptera)
The steps and any description are KEGG's general ones. This genome's genes are matched to them by orthology.
Class: Environmental Information Processing > Signal transduction

The mitogen-activated protein kinase (MAPK) signaling cascades that are highly conserved from yeast to mammals use protein phosphorylation to convey signals intracellularly, and play a crucial role in mitosis, apoptosis, motility and metabolism. In fruit fly, three major classes of MAPK pathways have been distinguished with little or no redundancy, including extracellular signal-regulated kinase (ERK) / Rolled, c-Jun N-terminal kinase (JNK) / Bsk, and p38 kinase. Signals from growth factors or mitogens are dominantly transduced by the ERK pathway, whereas the JNK and p38 pathways are activated mostly by environmental stresses. The MAPK signaling cascades are typically linked to regulation of gene expression, because transcription factors are often the targets of regulatory phosphorylation events.

Interactions and regulation (reference wiring, genes placed by orthology):
Dsim_GD16223 activates Dsim_GD28558.
Dsim_GD28558 activates Dsim_GD10226.
Dsim_GD10226 activates Dsim_GD14181, Dsim_GD13693 and Dsim_GD24731.
Dsim_GD14181 activates Dsim_Sos.
Dsim_Sos activates Dsim_Ras85D.
Dsim_Ras85D activates Dsim_phl.
Dsim_phl binds Dsim_GD28221.
Dsim_phl phosphorylates Dsim_Dsor1.
Dsim_Dsor1 phosphorylates Dsim_GD28502.
Dsim_GD28502 inhibits Dsim_GD19345, Dsim_GD21265 and Dsim_GD22871 by phosphorylation.
Dsim_GD28502 phosphorylates Dsim_pnt.
Dsim_pnt induces expression of Dsim_pros and Dsim_GD25679.
Dsim_GD25679 binds Dsim_GD14671/Dsim_GD14672 and Dsim_ttk.
Dsim_ttk represses expression of Dsim_GD16951.
Dsim_GD16951 induces expression of Dsim_pros.
Dsim_GD14671/Dsim_GD14672 binds Dsim_GD23022.
Dsim_GD14671/Dsim_GD14672 activates Dsim_GD20402/Dsim_GD13323.
Dsim_GD20402/Dsim_GD13323 inhibits Dsim_ttk by ubiquitination.
Dsim_GD21265 represses expression of Dsim_GD21550 and Dsim_GD19684.
Dsim_GD19345 represses expression of Dsim_GD21550 and Dsim_GD19684.
Dsim_GD22871 represses expression of Dsim_pros, Dsim_GD16951 and Dsim_GD25679.
Dsim_GD24731 activates Dsim_drk and Dsim_GD13693.
Dsim_drk activates Dsim_GD13693 and Dsim_Sos.
Dsim_GD16550 activates Dsim_GD28558.
Dsim_GD18504 activates Dsim_GD28558.
Dsim_GD12467 inhibits Dsim_GD21745.
Dsim_GD21745 activates Dsim_GD11601.
Dsim_GD11601 activates Dsim_GD14181 and Dsim_GD13693.
Dsim_GD13173 activates Dsim_GD11601.
Dsim_GD22401 activates Dsim_GD11601.
Dsim_GD22095 inhibits Dsim_GD11601.
Dsim_GD24496 inhibits Dsim_Ras85D.
Dsim_GD12388 activates Dsim_GD11601.
Dsim_boss inhibits Dsim_GD28084.
Dsim_GD28084 activates Dsim_drk, Dsim_GD13693 and Dsim_GD24731.
Dsim_GD27551 inhibits Dsim_drk.
Dsim_GD27551 activates Dsim_GD12887.
Dsim_GD12887 inhibits Dsim_Ras85D.
Dsim_GD23492 dephosphorylates Dsim_ksr and Dsim_phl.
Dsim_ksr binds Dsim_GD28221.
Dsim_GD15318 activates Dsim_phl.
Dsim_GD25182 inhibits Dsim_GD28502 by dephosphorylation.
Dsim_GD14053 activates Dsim_GD28502.
Dsim_GD25369 inhibits Dsim_pnt and Dsim_GD22871.
Dsim_GD23540 inhibits Dsim_GD22871.
Dsim_GD10390 phosphorylates Dsim_GD16840.
Dsim_GD16840 activates Dsim_GD25560.
Dsim_GD25560 acts indirectly on Dsim_GD13385.
Dsim_GD13385 phosphorylates Dsim_GD27793 and Dsim_Tak1/Dsim_GD20035/Dsim_GD18431.
Dsim_GD13385 binds Dsim_GD16124.
Dsim_GD16124 binds Dsim_Tak1/Dsim_GD20035/Dsim_GD18431.
Dsim_Tak1/Dsim_GD20035/Dsim_GD18431 phosphorylates Dsim_GD15909 and Dsim_GD20857.
Dsim_GD20857 phosphorylates Dsim_GD22289.
Dsim_GD22289 phosphorylates Dsim_GD15385.
Dsim_GD22289 inhibits Dsim_GD22871 by phosphorylation.
Dsim_GD22871 represses expression of Dsim_dpp, Dsim_chic, Dsim_GD18513 and Dsim_GD12350.
Dsim_GD18513 inhibits Dsim_GD22289 by dephosphorylation.
Dsim_GD15385 binds Dsim_GD21465.
Dsim_GD15909 phosphorylates Dsim_GD22289.
Dsim_GD27793 phosphorylates Dsim_GD15909.
Dsim_Src64B phosphorylates Dsim_GD16840.
Dsim_GD22424 phosphorylates Dsim_GD16840.
Dsim_GD27897 inhibits the complex of Dsim_GD15385 + Dsim_GD21465.
The complex of Dsim_GD15385 + Dsim_GD21465 induces expression of Dsim_dpp, Dsim_chic, Dsim_GD18513 and Dsim_GD12350.
Dsim_GD22386 inhibits the complex of Dsim_GD15385 + Dsim_GD21465.
Dsim_GD10713 activates Dsim_GD28052.
Dsim_GD28052 activates Dsim_GD16124.
Dsim_GD20793 group (Dsim_GD20793, Dsim_GD21343, Dsim_GD13487, Dsim_GD13056) activates Dsim_GD13385 and Dsim_GD27793.
Dsim_GD18139/Dsim_GD21442 inhibits Dsim_GD27793 and Dsim_Tak1/Dsim_GD20035/Dsim_GD18431 by dephosphorylation.
Dsim_GD23499 binds Dsim_GD22289, Dsim_GD15909, Dsim_GD15385 and Dsim_GD21465.
Dsim_GD22283 activates Dsim_GD16124.
Dsim_GD11443 binds Dsim_GD16124 and Dsim_Tak1/Dsim_GD20035/Dsim_GD18431.
Dsim_GD20154 phosphorylates Dsim_lic.
Dsim_lic phosphorylates Dsim_GD23919/Dsim_GD18319/Dsim_GD18318.
Dsim_GD23919/Dsim_GD18319/Dsim_GD18318 acts indirectly on Dsim_GD22401.
Dsim_GD23919/Dsim_GD18319/Dsim_GD18318 phosphorylates Dsim_GD11905 and Dsim_GD10037.
Dsim_GD23919/Dsim_GD18319/Dsim_GD18318 indirectly induces expression of Dsim_GD16691.
Dsim_GD11905 induces expression of Dsim_GD22800.
Dsim_GD10037 induces expression of Dsim_GD25515.
Dsim_GD19320 phosphorylates Dsim_lic.
Dsim_Tak1/Dsim_GD20035/Dsim_GD18431 phosphorylates Dsim_lic.
Dsim_GD27793 phosphorylates Dsim_lic.
Dsim_dpp activates Dsim_GD22659.
Dsim_GD22659 acts indirectly on Dsim_GD23919/Dsim_GD18319/Dsim_GD18318.

Genes:
Dsim_GD18504 (Dsimw501_GD18504): uncharacterized protein, isoform A [K12377]
Dsim_GD28558 (Dsimw501_GD28558): uncharacterized protein [K20226]
Dsim_GD16223 (Dsimw501_GD16223): uncharacterized protein [K20227]
Dsim_GD16550 (Dsimw501_GD16550): uncharacterized protein [K20228]
Dsim_GD10226 (Dsimw501_GD10226): uncharacterized protein, isoform C [K12378; EC 2.7.10.1]
Dsim_GD12467 (Dsimw501_GD12467): uncharacterized protein [K02104]
Dsim_GD13173 (Dsimw501_GD13173): uncharacterized protein, isoform C [K16690]
Dsim_GD21745 (Dsimw501_GD21745): uncharacterized protein, isoform A [K20229]
Dsim_GD22401 (Dsimw501_GD22401): uncharacterized protein, isoform B [K02447]
Dsim_GD12388 (Dsimw501_GD12388): uncharacterized protein [K16691]
Dsim_GD11601 (Dsimw501_GD11601): uncharacterized protein, isoform B [K04361; EC 2.7.10.1]
Dsim_GD22095 (Dsimw501_GD22095): uncharacterized protein [K20230]
Dsim_boss (Dsimw501_GD21254): bride of sevenless [K04623]
Dsim_GD28084 (Dsimw501_GD28084): uncharacterized protein [K05088; EC 2.7.10.1]
Dsim_GD14181 (Dsimw501_GD14181): uncharacterized protein [K06279]
Dsim_drk (Dsimw501_GD25755): drk, isoform B [K04364]
Dsim_GD13693 (Dsimw501_GD13693): uncharacterized protein [K20231]
Dsim_GD24731 (Dsimw501_GD24731): uncharacterized protein [K07293; EC 3.1.3.48]
Dsim_Sos (Dsimw501_GD23927): Sos [K03099]
Dsim_GD27551 (Dsimw501_GD27551): uncharacterized protein, isoform A [K17383]
Dsim_Ras85D (Dsimw501_GD20791): Ras85D [K07827]
Dsim_GD24496 (Dsimw501_GD24496): uncharacterized protein, isoform B [K04352]
Dsim_GD12887 (Dsimw501_GD12887): uncharacterized protein, isoform B [K12380]
Dsim_phl (Dsimw501_GD16607): phl [K04365; EC 2.7.11.1]
Dsim_GD28221 (Dsimw501_GD28221): uncharacterized protein, isoform B [K16197]
Dsim_GD23492 (Dsimw501_GD23492): uncharacterized protein [K04382; EC 3.1.3.16]
Dsim_GD15318 (Dsimw501_GD15318): uncharacterized protein [K17536]
Dsim_ksr (Dsimw501_GD19614): ksr [K18529; EC 2.7.11.1]
Dsim_Dsor1 (Dsimw501_GD16945): Dsor1, isoform C [K04368; EC 2.7.12.2]
Dsim_GD28502 (Dsimw501_GD28502): uncharacterized protein [K04371; EC 2.7.11.24]
Dsim_GD25182 (Dsimw501_GD25182): uncharacterized protein [K20220; EC 3.1.3.48]
Dsim_GD14053 (Dsimw501_GD14053): uncharacterized protein [K20223]
Dsim_GD19345 (Dsimw501_GD19345): uncharacterized protein, isoform E [K20225]
Dsim_GD21550 (Dsimw501_GD21550): uncharacterized protein [K08545]
Dsim_GD21265 (Dsimw501_GD21265): uncharacterized protein, isoform A [K04497]
Dsim_GD19684 (Dsimw501_GD19684): uncharacterized protein [K12379]
Dsim_pnt (Dsimw501_GD18389): pnt, isoform A [K02678]
Dsim_GD22871 (Dsimw501_GD22871): uncharacterized protein, isoform B [K03211]
Dsim_GD25369 (Dsimw501_GD25369): uncharacterized protein [K20232]
Dsim_GD23540 (Dsimw501_GD23540): uncharacterized protein [K14290]
Dsim_ttk (Dsimw501_GD21596): tramtrack, isoform A [K09237]
Dsim_GD25679 (Dsimw501_GD25679): uncharacterized protein [K20233]
Dsim_GD14671 (Dsimw501_GD14671): uncharacterized protein, isoform B [K04506; EC 2.3.2.27]
Dsim_GD14672 (Dsimw501_GD14672): uncharacterized protein [K04506; EC 2.3.2.27]
Dsim_GD23022 (Dsimw501_GD23022): uncharacterized protein [K04508]
Dsim_GD20402 (Dsimw501_GD20402): uncharacterized protein [K06689; EC 2.3.2.23]
Dsim_GD13323 (Dsimw501_GD13323): uncharacterized protein, isoform B [K06689; EC 2.3.2.23]
Dsim_GD16951 (Dsimw501_GD16951): uncharacterized protein [K20214]
Dsim_pros (Dsimw501_GD18749): prospero [K20211]
Dsim_GD10713 (Dsimw501_GD10713): uncharacterized protein, isoform A [K16678]
Dsim_GD28052 (Dsimw501_GD28052): uncharacterized protein [K16679]
Dsim_GD16840 (Dsimw501_GD16840): uncharacterized protein [K20234]
Dsim_GD10390 (Dsimw501_GD10390): uncharacterized protein, isoform A [K08892; EC 2.7.10.2]
Dsim_Src64B (Dsimw501_GD13245): Src64B, isoform A [K05704; EC 2.7.10.2]
Dsim_GD22424 (Dsimw501_GD22424): uncharacterized protein, isoform D [K07364; EC 2.7.10.2]
Dsim_GD25560 (Dsimw501_GD25560): uncharacterized protein [K17512; EC 2.7.10.2]
Dsim_GD13385 (Dsimw501_GD13385): uncharacterized protein, isoform H [K08840; EC 2.7.11.1]
Dsim_GD20793 (Dsimw501_GD20793): uncharacterized protein, isoform A [K04392]
Dsim_GD21343 (Dsimw501_GD21343): uncharacterized protein [K04392]
Dsim_GD13487 (Dsimw501_GD13487): uncharacterized protein [K04392]
Dsim_GD13056 (Dsimw501_GD13056): uncharacterized protein [K04392]
Dsim_GD16124 (Dsimw501_GD16124): uncharacterized protein [K03175; EC 2.3.2.27]
Dsim_GD22283 (Dsimw501_GD22283): uncharacterized protein, isoform A [K08601; EC 3.4.19.12]
Dsim_GD11443 (Dsimw501_GD11443): uncharacterized protein, isoform B [K04404]
Dsim_GD27793 (Dsimw501_GD27793): uncharacterized protein, isoform A [K04417; EC 2.7.11.25]
Dsim_Tak1 (Dsimw501_GD15532): Tak1, isoform C [K04427; EC 2.7.11.25]
Dsim_GD20035 (Dsimw501_GD20035): uncharacterized protein [K04427; EC 2.7.11.25]
Dsim_GD18431 (Dsimw501_GD18431): uncharacterized protein, isoform B [K04427; EC 2.7.11.25]
Dsim_GD18139 (Dsimw501_GD18139): uncharacterized protein [K04461; EC 3.1.3.16]
Dsim_GD21442 (Dsimw501_GD21442): uncharacterized protein, isoform A [K04461; EC 3.1.3.16]
Dsim_GD15909 (Dsimw501_GD15909): uncharacterized protein, isoform D [K04431; EC 2.7.12.2]
Dsim_GD20857 (Dsimw501_GD20857): uncharacterized protein [K04430; EC 2.7.12.2]
Dsim_GD22289 (Dsimw501_GD22289): uncharacterized protein [K04440; EC 2.7.11.24]
Dsim_GD23499 (Dsimw501_GD23499): uncharacterized protein, isoform B [K17608]
Dsim_GD15385 (Dsimw501_GD15385): uncharacterized protein [K04448]
Dsim_GD21465 (Dsimw501_GD21465): uncharacterized protein, isoform B [K09031]
Dsim_GD27897 (Dsimw501_GD27897): uncharacterized protein [K20210]
Dsim_GD22386 (Dsimw501_GD22386): uncharacterized protein, isoform C [K20235]
Dsim_dpp (Dsimw501_GD23157): dpp [K04662]
Dsim_chic (Dsimw501_GD22617): chic, isoform B [K05759]
Dsim_GD18513 (Dsimw501_GD18513): uncharacterized protein, isoform A [K20216; EC 3.1.3.16, 3.1.3.48]
Dsim_GD12350 (Dsimw501_GD12350): uncharacterized protein [K20016]
Dsim_GD22659 (Dsimw501_GD22659): uncharacterized protein, isoform C [K13578; EC 2.7.11.30]
Dsim_GD20154 (Dsimw501_GD20154): uncharacterized protein, isoform B [K04428; EC 2.7.11.25]
Dsim_GD19320 (Dsimw501_GD19320): uncharacterized protein [K04426; EC 2.7.11.25]
Dsim_lic (Dsimw501_GD24803): licorne [K04432; EC 2.7.12.2]
Dsim_GD23919 (Dsimw501_GD23919): uncharacterized protein [K04441; EC 2.7.11.24]
Dsim_GD18319 (Dsimw501_GD18319): uncharacterized protein [K04441; EC 2.7.11.24]
Dsim_GD18318 (Dsimw501_GD18318): uncharacterized protein, isoform A [K04441; EC 2.7.11.24]
Dsim_GD11905 (Dsimw501_GD11905): uncharacterized protein [K04450]
Dsim_GD22800 (Dsimw501_GD22800): uncharacterized protein, isoform C [K13411; EC 1.6.3.1, 1.11.1.-]
Dsim_GD16691 (Dsimw501_GD16691): uncharacterized protein [K10176]
Dsim_GD10037 (Dsimw501_GD10037): uncharacterized protein [K09260]
Dsim_GD25515 (Dsimw501_GD25515): uncharacterized protein, isoform A [K04564; EC 1.15.1.1]

Related pathways:
Apoptosis - fly
